DTDP-L-rhamnose biosynthesis in Metabacillus lacus

Class: Carbohydrate biosynthesis. Proteins placed by automatic annotation (unreviewed entries).

Other members. Genes: GJU40_09070 (A0A7X2IYT7)
